Biosynthesis of various plant secondary metabolites - Paracoccus sanguinis
KEGG pathway psan00999
Organism: Paracoccus sanguinis (Prokaryotes > Bacteria > Alphaproteobacteria > Paracoccus)
Genes are placed on KEGG's reference pathway by orthology. The organism may not use every step.
Class: Metabolism > Biosynthesis of other secondary metabolites

[Reactions]
  L-Methionine => S-Adenosyl-L-methionine. Orthophosphate + Diphosphate + S-Adenosyl-L-methionine <=> ATP + L-Methionine + H2O (R00177, EC 2.5.1.6). Catalysed by S-adenosylmethionine synthetase: HGN31_00640.
  3-Dehydroshikimate => 3,5-Dehydroshikimate. 3-Dehydroshikimate + NADP+ <=> 3,5-Dehydroshikimate + NADPH + H+ (R12885, EC 1.1.1.25). Catalysed by shikimate dehydrogenase: HGN31_08000.
